# Toluene degradation - Streptomyces viridosporus
KEGG pathway svd00623
Organism: Streptomyces viridosporus (Prokaryotes > Bacteria > Actinomycetota > Streptomyces)
Derived from the reference map by orthology, which does not show that the pathway is active here.
Class: Metabolism > Xenobiotics biodegradation and metabolism

Reactions:
Benzylsuccinate => Benzylsuccinyl-CoA. Benzylsuccinate + Succinyl-CoA <=> Benzylsuccinyl-CoA + Succinate (R05588, EC 2.8.3.15). Catalysed by benzylsuccinate CoA-transferase BbsF subunit: CP969_04130.
Benzyl alcohol => Benzaldehyde. Benzyl alcohol + NAD+ <=> Benzaldehyde + NADH + H+ (R01763, EC 1.1.1.90). Catalysed by aryl-alcohol dehydrogenase: CP969_23455.
4-Methylcatechol => 3-Methyl-cis,cis-hexadienedioate. 4-Methylcatechol + Oxygen <=> 3-Methyl-cis,cis-hexadienedioate (R05299, EC 1.13.11.1). Catalysed by catechol 1,2-dioxygenase: catA (CP969_02150).
